Organism: Brassica napus
Source: MapMan bin assignment (PLAZA 5.0)

Genes assigned to this bin (2):
- A05p00090
- C04p00010

MapMan bin: Cell cycle organisation > mitosis and meiosis > sister chromatid separation > cohesin regulator complex > component SCC3
Identifier: 13.3.4.1.5
Parent bin: Cell cycle organisation > mitosis and meiosis > sister chromatid separation > cohesin regulator complex
